Transport, periplasmatic in Parabacteroides sp D13 (part 1 of 3)
Subsystem of AGORA2 Parabacteroides sp D13, a genome-scale metabolic model of Parabacteroides sp D13, version 2.01. It holds 505 reactions.
Reactions are grouped by the subsystem they have in other AGORA2 strains.

1. 1-hydroxy S-ibuprofen-glucuronide diffusion extracellular to periplasm (1HIBUPGLU_Stex)
   1-hydroxy S-ibuprofen-glucuronide [extracellular] ⇌ 1-hydroxy S-ibuprofen-glucuronide [periplasm]

2. 1-hydroxy S-ibuprofen diffusion extracellular to periplasm (1HIBUP_Stex)
   1-hydroxy S-ibuprofen [extracellular] ⇌ 1-hydroxy S-ibuprofen [periplasm]

3. 1-OH-midazolam-glucuronide diffusion extracellular to periplasm (1HMDGLUCtex)
   1-OH-midazolam-glucuronide [extracellular] ⇌ 1-OH-midazolam-glucuronide [periplasm]

4. 1-OH-midazolam diffusion extracellular to periplasm (1OHMDZtex)
   1-OH-midazolam [extracellular] ⇌ 1-OH-midazolam [periplasm]

5. 2-hydroxy-atorvastatin-acyl-glucuronide diffusion extracellular to periplasm (2HATVACIDGLUCtex)
   2-hydroxy-atorvastatin-acyl-glucuronide [extracellular] ⇌ 2-hydroxy-atorvastatin-acyl-glucuronide [periplasm]

6. 2-hydroxy-atorvastatin-acid / ortho-hydroxy-atorvastatin acid diffusion extracellular to periplasm (2HATVACIDtex)
   2-hydroxy-atorvastatin-acid / ortho-hydroxy-atorvastatin acid [extracellular] ⇌ 2-hydroxy-atorvastatin-acid / ortho-hydroxy-atorvastatin acid [periplasm]

7. 2-hydroxy-atorvastatin-lactone-glucuronide diffusion extracellular to periplasm (2HATVLACGLUCtex)
   2-hydroxy-atorvastatin-lactone-glucuronide [extracellular] ⇌ 2-hydroxy-atorvastatin-lactone-glucuronide [periplasm]

8. 2-hydroxy-atorvastatin-lactone / ortho-hydroxy-atorvastatin lactone diffusion extracellular to periplasm (2HATVLACtex)
   2-hydroxy-atorvastatin-lactone / ortho-hydroxy-atorvastatin lactone [extracellular] ⇌ 2-hydroxy-atorvastatin-lactone / ortho-hydroxy-atorvastatin lactone [periplasm]

9. 2-hydroxy S-ibuprofen-glucuronide diffusion extracellular to periplasm (2HIBUPGLU_Stex)
   2-hydroxy S-ibuprofen-glucuronide [extracellular] ⇌ 2-hydroxy S-ibuprofen-glucuronide [periplasm]

10. 2-hydroxy-S-ibuprofen diffusion extracellular to periplasm (2HIBUP_Stex)
   2-hydroxy-S-ibuprofen [extracellular] ⇌ 2-hydroxy-S-ibuprofen [periplasm]

11. 2-Hydroxyphenylacetate diffusion extracellular to periplasm (2HYOXPLACtex)
   2-Hydroxyphenylacetate [extracellular] ⇌ 2-Hydroxyphenylacetate [periplasm]

12. 2-Hydroxyphenylacetate transport in via proton symport reversible, periplasmatic (2HYOXPLACt2rpp)
   2-Hydroxyphenylacetate [periplasm] + H+ [periplasm] ⇌ 2-Hydroxyphenylacetate [cytoplasm] + H+ [cytoplasm]

13. 2-Hydroxy Carbamazepine Glucuronide diffusion extracellular to periplasm (2OH_CBZ_GLCtex)
   2-Hydroxy Carbamazepine Glucuronide [extracellular] ⇌ 2-Hydroxy Carbamazepine Glucuronide [periplasm]

14. 2-Hydroxycarbamazepine diffusion extracellular to periplasm (2OH_CBZtex)
   2-Hydroxycarbamazepine [extracellular] ⇌ 2-Hydroxycarbamazepine [periplasm]

15. 2-Hydroxymetronidazole Glucuronide diffusion extracellular to periplasm (2OH_MTZ_GLCtex)
   2-Hydroxymetronidazole Glucuronide [extracellular] ⇌ 2-Hydroxymetronidazole Glucuronide [periplasm]

16. 2-Hydroxymetronidazole diffusion extracellular to periplasm (2OH_MTZtex)
   2-Hydroxymetronidazole [extracellular] ⇌ 2-Hydroxymetronidazole [periplasm]

17. 3-hydroxy S-ibuprofen-glucuronide diffusion extracellular to periplasm (3HIBUPGLU_Stex)
   3-hydroxy S-ibuprofen-glucuronide [extracellular] ⇌ 3-hydroxy S-ibuprofen-glucuronide [periplasm]

18. 3-hydroxy S-ibuprofen diffusion extracellular to periplasm (3HIBUP_Stex)
   3-hydroxy S-ibuprofen [extracellular] ⇌ 3-hydroxy S-ibuprofen [periplasm]

19. 3-methoxy-acetaminophen diffusion extracellular to periplasm (3MEACMPtex)
   3-methoxy-acetaminophen [extracellular] ⇌ 3-methoxy-acetaminophen [periplasm]

20. 3-Hydroxy Carbamazepine Glucuronide diffusion extracellular to periplasm (3OH_CBZ_GLCtex)
   3-Hydroxy Carbamazepine Glucuronide [extracellular] ⇌ 3-Hydroxy Carbamazepine Glucuronide [periplasm]

21. 3-Hydroxycarbamazepine diffusion extracellular to periplasm (3OH_CBZtex)
   3-Hydroxycarbamazepine [extracellular] ⇌ 3-Hydroxycarbamazepine [periplasm]

22. 3-Hydroxydesloratadine Glucuronide diffusion extracellular to periplasm (3OH_DLOR_GLCtex)
   3-Hydroxydesloratadine Glucuronide [extracellular] ⇌ 3-Hydroxydesloratadine Glucuronide [periplasm]

23. 3-Hydroxydesloratadine diffusion extracellular to periplasm (3OH_DLORtex)
   3-Hydroxydesloratadine [extracellular] ⇌ 3-Hydroxydesloratadine [periplasm]

24. 3-Hydroxy N-Desethylamiodarone Glucuronide (3-Hydroxy_MDEA_Glc) (M15) diffusion extracellular to periplasm (3OH_MDEA_GLCtex)
   3-Hydroxy N-Desethylamiodarone Glucuronide (3-Hydroxy_MDEA_Glc) (M15) [extracellular] ⇌ 3-Hydroxy N-Desethylamiodarone Glucuronide (3-Hydroxy_MDEA_Glc) (M15) [periplasm]

25. 3-Hydroxy N-Desethylamiodarone (3-Hydroxy_MDEA) (M8) diffusion extracellular to periplasm (3OH_MDEAtex)
   3-Hydroxy N-Desethylamiodarone (3-Hydroxy_MDEA) (M8) [extracellular] ⇌ 3-Hydroxy N-Desethylamiodarone (3-Hydroxy_MDEA) (M8) [periplasm]

26. 3-Hydroxymorphinan O-Glucuronide diffusion extracellular to periplasm (3OH_MXN_GLCtex)
   3-Hydroxymorphinan O-Glucuronide [extracellular] ⇌ 3-Hydroxymorphinan O-Glucuronide [periplasm]

27. 3-Hydroxymorphinan diffusion extracellular to periplasm (3OH_MXNtex)
   3-Hydroxymorphinan [extracellular] ⇌ 3-Hydroxymorphinan [periplasm]

28. 4-Dehydroxytempol 1-O-Glucuronide diffusion extracellular to periplasm (4DH_TPNO_1GLCtex)
   4-Dehydroxytempol 1-O-Glucuronide [extracellular] ⇌ 4-Dehydroxytempol 1-O-Glucuronide [periplasm]

29. 4-Dehydroxytempol diffusion extracellular to periplasm (4DH_TPNOtex)
   4-Dehydroxytempol [extracellular] ⇌ 4-Dehydroxytempol [periplasm]

30. 4-OH-midazolam-glucuronide diffusion extracellular to periplasm (4HMDGLUCtex)
   4-OH-midazolam-glucuronide [extracellular] ⇌ 4-OH-midazolam-glucuronide [periplasm]

31. 4-OH-midazolam diffusion extracellular to periplasm (4OHMDZtex)
   4-OH-midazolam [extracellular] ⇌ 4-OH-midazolam [periplasm]

32. 4-Hydroxydiclofenac Glucuronide diffusion extracellular to periplasm (4OH_DCF_GLCtex)
   4-Hydroxydiclofenac Glucuronide [extracellular] ⇌ 4-Hydroxydiclofenac Glucuronide [periplasm]

33. 4-Hydroxydiclofenac diffusion extracellular to periplasm (4OH_DCFtex)
   4-Hydroxydiclofenac [extracellular] ⇌ 4-Hydroxydiclofenac [periplasm]

34. 4-Hydroxybenzyl Ketoprofen Glucuronide diffusion extracellular to periplasm (4OH_KP_GLCtex)
   4-Hydroxybenzyl Ketoprofen Glucuronide [extracellular] ⇌ 4-Hydroxybenzyl Ketoprofen Glucuronide [periplasm]

35. 4-Hydroxybenzyl Ketoprofen diffusion extracellular to periplasm (4OH_KPtex)
   4-Hydroxybenzyl Ketoprofen [extracellular] ⇌ 4-Hydroxybenzyl Ketoprofen [periplasm]

36. 4-Hydroxy Levamisole Glucuronide diffusion extracellular to periplasm (4OH_LEVOLE_GLCtex)
   4-Hydroxy Levamisole Glucuronide [extracellular] ⇌ 4-Hydroxy Levamisole Glucuronide [periplasm]

37. 4-Hydroxy Levamisole (M1) diffusion extracellular to periplasm (4OH_LEVOLEtex)
   4-Hydroxy Levamisole (M1) [extracellular] ⇌ 4-Hydroxy Levamisole (M1) [periplasm]

38. 4-Hydroxymethamphetamine Glucuronide diffusion extracellular to periplasm (4OH_METH_GLCtex)
   4-Hydroxymethamphetamine Glucuronide [extracellular] ⇌ 4-Hydroxymethamphetamine Glucuronide [periplasm]

39. 4-Hydroxymethamphetamine diffusion extracellular to periplasm (4OH_METHtex)
   4-Hydroxymethamphetamine [extracellular] ⇌ 4-Hydroxymethamphetamine [periplasm]

40. 4-Hydroxypropranolol Glucuronide diffusion extracellular to periplasm (4OH_PROPL_GLCtex)
   4-Hydroxypropranolol Glucuronide [extracellular] ⇌ 4-Hydroxypropranolol Glucuronide [periplasm]

41. 4-Hydroxypropanolol diffusion extracellular to periplasm (4OH_PROPLtex)
   4-Hydroxypropanolol [extracellular] ⇌ 4-Hydroxypropanolol [periplasm]

42. 4-Hydroxy Triazolam Glucuronide diffusion extracellular to periplasm (4OH_TRZ_GLCtex)
   4-Hydroxy Triazolam Glucuronide [extracellular] ⇌ 4-Hydroxy Triazolam Glucuronide [periplasm]

43. 4-Hydroxytriazolam diffusion extracellular to periplasm (4OH_TRZtex)
   4-Hydroxytriazolam [extracellular] ⇌ 4-Hydroxytriazolam [periplasm]

44. 4-Hydroxyvoriconazole Glucuronide diffusion extracellular to periplasm (4OH_VCZ_GLCtex)
   4-Hydroxyvoriconazole Glucuronide [extracellular] ⇌ 4-Hydroxyvoriconazole Glucuronide [periplasm]

45. 4-Hydroxyvoriconazole diffusion extracellular to periplasm (4OH_VCZtex)
   4-Hydroxyvoriconazole [extracellular] ⇌ 4-Hydroxyvoriconazole [periplasm]

46. 5-Fluorouracil diffusion extracellular to periplasm (5FURAtex)
   5-Fluorouracil [extracellular] ⇌ 5-Fluorouracil [periplasm]

47. 5-Fluorouracil transport via Faciliated Diffusion, periplasmatic (5FURAtpp)
   5-Fluorouracil [periplasm] ⇌ 5-Fluorouracil [cytoplasm]

48. 5-hydroxy-fluvastatin-glucuronide diffusion extracellular to periplasm (5OHFVSGLUtex)
   5-hydroxy-fluvastatin-glucuronide [extracellular] ⇌ 5-hydroxy-fluvastatin-glucuronide [periplasm]

49. 5-hydroxy-fluvastatin diffusion extracellular to periplasm (5OHFVStex)
   5-hydroxy-fluvastatin [extracellular] ⇌ 5-hydroxy-fluvastatin [periplasm]

50. 5-Hydroxy-Sulfapyridine-O-Glucuronide diffusion extracellular to periplasm (5OH_SULFP_GLCtex)
   5-Hydroxy-Sulfapyridine-O-Glucuronide [extracellular] ⇌ 5-Hydroxy-Sulfapyridine-O-Glucuronide [periplasm]

51. 5-Hydroxy-Sulfapyridine diffusion extracellular to periplasm (5OH_SULFPtex)
   5-Hydroxy-Sulfapyridine [extracellular] ⇌ 5-Hydroxy-Sulfapyridine [periplasm]

52. 6-beta-OH-gliclazide-glucuronide diffusion extracellular to periplasm (6BHGLZGLCtex)
   6-beta-OH-gliclazide-glucuronide [extracellular] ⇌ 6-beta-OH-gliclazide-glucuronide [periplasm]

53. 6-beta-OH-gliclazide diffusion extracellular to periplasm (6BHGLZtex)
   6-beta-OH-gliclazide [extracellular] ⇌ 6-beta-OH-gliclazide [periplasm]

54. 6-hydroxy-fluvastatin-glucuronide diffusion extracellular to periplasm (6OHFVSGLUtex)
   6-hydroxy-fluvastatin-glucuronide [extracellular] ⇌ 6-hydroxy-fluvastatin-glucuronide [periplasm]

55. 6-hydroxy-fluvastatin diffusion extracellular to periplasm (6OHFVStex)
   6-hydroxy-fluvastatin [extracellular] ⇌ 6-hydroxy-fluvastatin [periplasm]

56. 7-Aminoclonazepam diffusion extracellular to periplasm (7A_CZPtex)
   7-Aminoclonazepam [extracellular] ⇌ 7-Aminoclonazepam [periplasm]

57. 7-Aminoclonazepam transport, reversible, hypothetical reaction, periplasmatic (t7ACZPpp)
   7-Aminoclonazepam [periplasm] ⇌ 7-Aminoclonazepam [cytoplasm]

58. 7-beta-OH-gliclazide-glucuronide diffusion extracellular to periplasm (7BHGLZGLCtex)
   7-beta-OH-gliclazide-glucuronide [extracellular] ⇌ 7-beta-OH-gliclazide-glucuronide [periplasm]

59. 7-beta-OH-gliclazide diffusion extracellular to periplasm (7BHGLZtex)
   7-beta-OH-gliclazide [extracellular] ⇌ 7-beta-OH-gliclazide [periplasm]

60. 7-hydroxy-Efavirenz Glucuronide diffusion extracellular to periplasm (7OH_EFV_GLCtex)
   7-hydroxy-Efavirenz Glucuronide [extracellular] ⇌ 7-hydroxy-Efavirenz Glucuronide [periplasm]

61. 7-hydroxy-Efavirenz diffusion extracellular to periplasm (7OH_EFVtex)
   7-hydroxy-Efavirenz [extracellular] ⇌ 7-hydroxy-Efavirenz [periplasm]

62. 8,14-Dihydroxyefavirenz Glucuronide diffusion extracellular to periplasm (814DIOH_EFV_GLCtex)
   8,14-Dihydroxyefavirenz Glucuronide [extracellular] ⇌ 8,14-Dihydroxyefavirenz Glucuronide [periplasm]

63. 8,14-Dihydroxyefavirenz diffusion extracellular to periplasm (814DIOH_EFVtex)
   8,14-Dihydroxyefavirenz [extracellular] ⇌ 8,14-Dihydroxyefavirenz [periplasm]

64. 8-hydroxy-Efavirenz Glucuronide diffusion extracellular to periplasm (8OH_EFV_GLCtex)
   8-hydroxy-Efavirenz Glucuronide [extracellular] ⇌ 8-hydroxy-Efavirenz Glucuronide [periplasm]

65. 8-hydroxy-Efavirenz diffusion extracellular to periplasm (8OH_EFVtex)
   8-hydroxy-Efavirenz [extracellular] ⇌ 8-hydroxy-Efavirenz [periplasm]

66. Acetaminophen glucuronide diffusion extracellular to periplasm (ACMPGLUtex)
   Acetaminophen glucuronide [extracellular] ⇌ Acetaminophen glucuronide [periplasm]

67. Acetaminophen Glucuronide diffusion extracellular to periplasm (ACMP_GLCtex)
   Acetaminophen Glucuronide [extracellular] ⇌ Acetaminophen Glucuronide [periplasm]

68. acetaminophen/ paracetamol diffusion extracellular to periplasm (ACMPtex)
   acetaminophen/ paracetamol [extracellular] ⇌ acetaminophen/ paracetamol [periplasm]

69. Acetyl 4-Aminobenzoylglycine Glucuronide diffusion extracellular to periplasm (AC_AMN_B_GLY_GLCtex)
   Acetyl 4-Aminobenzoylglycine Glucuronide [extracellular] ⇌ Acetyl 4-Aminobenzoylglycine Glucuronide [periplasm]

70. Acetyl 4-Aminobenzoylglycine diffusion extracellular to periplasm (AC_AMN_B_GLYtex)
   Acetyl 4-Aminobenzoylglycine [extracellular] ⇌ Acetyl 4-Aminobenzoylglycine [periplasm]

71. acetate diffusion extracellular to periplasm (ACtex)
   Acetate [extracellular] ⇌ Acetate [periplasm]

72. acetate transporter, periplasmatic (ACtrpp)
   Acetate [periplasm] ⇌ Acetate [cytoplasm]

73. Adenosine diffusion extracellular to periplasm (ADNtex)
   Adenosine [extracellular] ⇌ Adenosine [periplasm]

74. Adenosine Transport Cnt3, periplasmatic (ADNCNT3tcpp)
   Adenosine [periplasm] + H+ [periplasm] ⇌ Adenosine [cytoplasm] + H+ [cytoplasm]

75. Adenosylcobalamin diffusion extracellular to periplasm (ADOCBLtex)
   Adenosylcobalamin [extracellular] ⇌ Adenosylcobalamin [periplasm]

76. Adenosylcobalamin transport via ABC system, periplasmatic (ADOCBLabcpp)
   Adenosylcobalamin [periplasm] + ATP [cytoplasm] + H2O [cytoplasm] → Adenosylcobalamin [cytoplasm] + ADP [cytoplasm] + H+ [cytoplasm] + phosphate [cytoplasm]

77. 4-Hydroxyalprazolam Glucuronide diffusion extracellular to periplasm (ALPZ_4OH_GLCtex)
   4-Hydroxyalprazolam Glucuronide [extracellular] ⇌ 4-Hydroxyalprazolam Glucuronide [periplasm]

78. 4-Hydroxyalprazolam diffusion extracellular to periplasm (ALPZ_4OHtex)
   4-Hydroxyalprazolam [extracellular] ⇌ 4-Hydroxyalprazolam [periplasm]

79. Alpha-Hydroxyalprazolam Glucuronide diffusion extracellular to periplasm (ALPZ_AOH_GLCtex)
   Alpha-Hydroxyalprazolam Glucuronide [extracellular] ⇌ Alpha-Hydroxyalprazolam Glucuronide [periplasm]

80. Alpha-Hydroxyalprazolam diffusion extracellular to periplasm (ALPZ_AOHtex)
   Alpha-Hydroxyalprazolam [extracellular] ⇌ Alpha-Hydroxyalprazolam [periplasm]

81. Desmethylalfentanil Glucuronide (AM14 Glucuronide) diffusion extracellular to periplasm (AM14_GLCtex)
   Desmethylalfentanil Glucuronide (AM14 Glucuronide) [extracellular] ⇌ Desmethylalfentanil Glucuronide (AM14 Glucuronide) [periplasm]

82. Desmethylalfentanil (AM14) diffusion extracellular to periplasm (AM14tex)
   Desmethylalfentanil (AM14) [extracellular] ⇌ Desmethylalfentanil (AM14) [periplasm]

83. AM1c (cyclosporine) diffusion extracellular to periplasm (AM1CCStex)
   AM1c (cyclosporine) [extracellular] ⇌ AM1c (cyclosporine) [periplasm]

84. AM1c-glucuronide (cyclosporine) diffusion extracellular to periplasm (AM1CGLCtex)
   AM1c-glucuronide (cyclosporine) [extracellular] ⇌ AM1c-glucuronide (cyclosporine) [periplasm]

85. N-(4-Hydroxyphenyl)Propanamide Glucuronide (AM5 Glucuronide) diffusion extracellular to periplasm (AM5_GLCtex)
   N-(4-Hydroxyphenyl)Propanamide Glucuronide (AM5 Glucuronide) [extracellular] ⇌ N-(4-Hydroxyphenyl)Propanamide Glucuronide (AM5 Glucuronide) [periplasm]

86. N-(4-Hydroxyphenyl)Propanamide (AM5) diffusion extracellular to periplasm (AM5tex)
   N-(4-Hydroxyphenyl)Propanamide (AM5) [extracellular] ⇌ N-(4-Hydroxyphenyl)Propanamide (AM5) [periplasm]

87. Desmethylnoralfentanil Glucuronide (AM6 Glucuronide) diffusion extracellular to periplasm (AM6_GLCtex)
   Desmethylnoralfentanil Glucuronide (AM6 Glucuronide) [extracellular] ⇌ Desmethylnoralfentanil Glucuronide (AM6 Glucuronide) [periplasm]

88. Desmethylnoralfentanil (AM6) diffusion extracellular to periplasm (AM6tex)
   Desmethylnoralfentanil (AM6) [extracellular] ⇌ Desmethylnoralfentanil (AM6) [periplasm]

89. Carboxylamiodarone Glucuronide (M19) diffusion extracellular to periplasm (AMIO_C_GLCtex)
   Carboxylamiodarone Glucuronide (M19) [extracellular] ⇌ Carboxylamiodarone Glucuronide (M19) [periplasm]

90. Carboxylamiodarone (M12) diffusion extracellular to periplasm (AMIO_Ctex)
   Carboxylamiodarone (M12) [extracellular] ⇌ Carboxylamiodarone (M12) [periplasm]

91. Amiodarone Glucuronide (M16) diffusion extracellular to periplasm (AMIO_GLCtex)
   Amiodarone Glucuronide (M16) [extracellular] ⇌ Amiodarone Glucuronide (M16) [periplasm]

92. Amiodarone diffusion extracellular to periplasm (AMIOtex)
   Amiodarone [extracellular] ⇌ Amiodarone [periplasm]

93. Amantadine M6 Glucuronide diffusion extracellular to periplasm (AMNTD_M6_GLCtex)
   Amantadine M6 Glucuronide [extracellular] ⇌ Amantadine M6 Glucuronide [periplasm]

94. Oxidation Product Of M3 M6 diffusion extracellular to periplasm (AMNTD_M6tex)
   Oxidation Product Of M3 M6 [extracellular] ⇌ Oxidation Product Of M3 M6 [periplasm]

95. 4-Aminobenzoylglycine Glucuronide diffusion extracellular to periplasm (AMN_B_GLY_GLCtex)
   4-Aminobenzoylglycine Glucuronide [extracellular] ⇌ 4-Aminobenzoylglycine Glucuronide [periplasm]

96. 4-Aminobenzoylglycine diffusion extracellular to periplasm (AMN_B_GLYtex)
   4-Aminobenzoylglycine [extracellular] ⇌ 4-Aminobenzoylglycine [periplasm]

97. 7-Amino Nitrozepam diffusion extracellular to periplasm (ANZPtex)
   7-Amino Nitrozepam [extracellular] ⇌ 7-Amino Nitrozepam [periplasm]

98. 7-Amino Nitrozepam transport, reversible, hypothetical reaction, periplasmatic (tANZPpp)
   7-Amino Nitrozepam [periplasm] ⇌ 7-Amino Nitrozepam [cytoplasm]

99. Arabinotriose diffusion extracellular to periplasm (ARABTTRtex)
   Arabinotriose [extracellular] ⇌ Arabinotriose [periplasm]

100. L-arabinose diffusion extracellular to periplasm (ARAB_Ltex)
   L-arabinose [extracellular] ⇌ L-arabinose [periplasm]

101. L-arabinose transport via proton symport, periplasmatic (ARBt2rpp)
   L-arabinose [periplasm] + H+ [periplasm] ⇌ L-arabinose [cytoplasm] + H+ [cytoplasm]

102. Arsenobetaine diffusion extracellular to periplasm (ARSENBtex)
   Arsenobetaine [extracellular] ⇌ Arsenobetaine [periplasm]

103. arsenobetaine transport in via ABC system, periplasmatic (ARSENBabcpp)
   Arsenobetaine [periplasm] + ATP [cytoplasm] + H2O [cytoplasm] → ADP [cytoplasm] + Arsenobetaine [cytoplasm] + H+ [cytoplasm] + phosphate [cytoplasm]

104. atorvastatin-acid diffusion extracellular to periplasm (ATVACIDtex)
   atorvastatin-acid [extracellular] ⇌ atorvastatin-acid [periplasm]

105. atorvastatin-acyl-glucuronide / G2 diffusion extracellular to periplasm (ATVACYLGLUCtex)
   atorvastatin-acyl-glucuronide / G2 [extracellular] ⇌ atorvastatin-acyl-glucuronide / G2 [periplasm]

106. atorvastatin-ether-glucuronide -G1 diffusion extracellular to periplasm (ATVETHGLUCtex)
   atorvastatin-ether-glucuronide -G1 [extracellular] ⇌ atorvastatin-ether-glucuronide -G1 [periplasm]

107. atorvastatin-lactone-ether-glucuronide / G3 diffusion extracellular to periplasm (ATVLACGLUCtex)
   atorvastatin-lactone-ether-glucuronide / G3 [extracellular] ⇌ atorvastatin-lactone-ether-glucuronide / G3 [periplasm]

108. atorvastatin-lactone diffusion extracellular to periplasm (ATVLACtex)
   atorvastatin-lactone [extracellular] ⇌ atorvastatin-lactone [periplasm]

109. Bis-(P-Hydroxy-Phenyl)-Pyridyl-2-Methane Glucuronide diffusion extracellular to periplasm (BHPM_GLCtex)
   Bis-(P-Hydroxy-Phenyl)-Pyridyl-2-Methane Glucuronide [extracellular] ⇌ Bis-(P-Hydroxy-Phenyl)-Pyridyl-2-Methane Glucuronide [periplasm]

110. (Bis-(P-Hydroxyphenyl)-Pyridyl-2-Methane diffusion extracellular to periplasm (BHPMtex)
   (Bis-(P-Hydroxyphenyl)-Pyridyl-2-Methane [extracellular] ⇌ (Bis-(P-Hydroxyphenyl)-Pyridyl-2-Methane [periplasm]

111. BILR 355 diffusion extracellular to periplasm (BILR_355tex)
   BILR 355 [extracellular] ⇌ BILR 355 [periplasm]

112. BILR M10 diffusion extracellular to periplasm (BILR_M10tex)
   BILR M10 [extracellular] ⇌ BILR M10 [periplasm]

113. BILR M12 diffusion extracellular to periplasm (BILR_M12tex)
   BILR M12 [extracellular] ⇌ BILR M12 [periplasm]

114. BILR M14 diffusion extracellular to periplasm (BILR_M14tex)
   BILR M14 [extracellular] ⇌ BILR M14 [periplasm]

115. BILR M15 diffusion extracellular to periplasm (BILR_M15tex)
   BILR M15 [extracellular] ⇌ BILR M15 [periplasm]

116. BILR M16 diffusion extracellular to periplasm (BILR_M16tex)
   BILR M16 [extracellular] ⇌ BILR M16 [periplasm]

117. BILR M7 diffusion extracellular to periplasm (BILR_M7tex)
   BILR M7 [extracellular] ⇌ BILR M7 [periplasm]

118. Brivudine diffusion extracellular to periplasm (BRVtex)
   Brivudine [extracellular] ⇌ Brivudine [periplasm]

119. Brivudine transport in via proton symport, periplasmatic (BRVt2pp)
   Brivudine [periplasm] + H+ [periplasm] → Brivudine [cytoplasm] + H+ [cytoplasm]

120. Bosentan Glucuronide diffusion extracellular to periplasm (BSN_GLCtex)
   Bosentan Glucuronide [extracellular] ⇌ Bosentan Glucuronide [periplasm]

121. Bosentan diffusion extracellular to periplasm (BSNtex)
   Bosentan [extracellular] ⇌ Bosentan [periplasm]

122. (E)-5-(2-Bromovinyl)Uracil export, periplasmatic (BVUtepp)
   (E)-5-(2-Bromovinyl)Uracil [cytoplasm] → (E)-5-(2-Bromovinyl)Uracil [periplasm]

123. (E)-5-(2-Bromovinyl)Uracil diffusion extracellular to periplasm (BVUtex)
   (E)-5-(2-Bromovinyl)Uracil [extracellular] ⇌ (E)-5-(2-Bromovinyl)Uracil [periplasm]

124. Benzoic Acid Glucuronide diffusion extracellular to periplasm (BZ_GLCtex)
   Benzoic Acid Glucuronide [extracellular] ⇌ Benzoic Acid Glucuronide [periplasm]

125. benzoate diffusion extracellular to periplasm (BZtex)
   benzoate [extracellular] ⇌ benzoate [periplasm]

126. chenodeoxycholate diffusion extracellular to periplasm (C02528tex)
   chenodeoxycholate [extracellular] ⇌ chenodeoxycholate [periplasm]

127. calcium(2+) diffusion extracellular to periplasm (CA2tex), EC 3.6.3.8
   calcium(2+) [extracellular] ⇌ calcium(2+) [periplasm]

128. calcium transport via ABC system, periplasmatic (CA2abcpp), EC 3.6.3, 3.6.3.8
   ATP [cytoplasm] + calcium(2+) [periplasm] + H2O [cytoplasm] → ADP [cytoplasm] + calcium(2+) [cytoplasm] + H+ [cytoplasm] + phosphate [cytoplasm]

129. S-carboxy ibuprofen glucuronide diffusion extracellular to periplasm (CARIBUPGLU_Stex)
   S-carboxy ibuprofen glucuronide [extracellular] ⇌ S-carboxy ibuprofen glucuronide [periplasm]

130. S-carboxy ibuprofen diffusion extracellular to periplasm (CARIBUP_Stex)
   S-carboxy ibuprofen [extracellular] ⇌ S-carboxy ibuprofen [periplasm]

131. Cob(I)alamin diffusion extracellular to periplasm (CBL1tex)
   Cob(I)alamin [extracellular] ⇌ Cob(I)alamin [periplasm]

132. Cob(1)alamin transport via ABC system, periplasmatic (CBL1abcpp), EC 3.6.3.33
   ATP [cytoplasm] + Cob(I)alamin [periplasm] + H2O [cytoplasm] → ADP [cytoplasm] + Cob(I)alamin [cytoplasm] + H+ [cytoplasm] + phosphate [cytoplasm]

133. Cob(II)alamin diffusion extracellular to periplasm (CBL2tex)
   Cob(II)alamin [extracellular] ⇌ Cob(II)alamin [periplasm]

134. Cob(II)alamin transport via ABC system, periplasmatic (CBL2abcpp)
   ATP [cytoplasm] + Cob(II)alamin [periplasm] + H2O [cytoplasm] → ADP [cytoplasm] + Cob(II)alamin [cytoplasm] + H+ [cytoplasm] + phosphate [cytoplasm]

135. Carbamazepine Glucuronide diffusion extracellular to periplasm (CBZ_GLCtex)
   Carbamazepine Glucuronide [extracellular] ⇌ Carbamazepine Glucuronide [periplasm]

136. Carbamazepine diffusion extracellular to periplasm (CBZtex)
   Carbamazepine [extracellular] ⇌ Carbamazepine [periplasm]

137. cadmium transport out via ABC system, periplasmatic (CD2abc1pp)
   ATP [cytoplasm] + Cadmium [cytoplasm] + H2O [cytoplasm] → ADP [cytoplasm] + Cadmium [periplasm] + H+ [cytoplasm] + phosphate [cytoplasm]

138. Cadmium diffusion extracellular to periplasm (CD2tex)
   Cadmium [extracellular] ⇌ Cadmium [periplasm]

139. CD6168 Glucuronide diffusion extracellular to periplasm (CD6168_GLCtex)
   CD6168 Glucuronide [extracellular] ⇌ CD6168 Glucuronide [periplasm]

140. CD6168 diffusion extracellular to periplasm (CD6168tex)
   CD6168 [extracellular] ⇌ CD6168 [periplasm]

141. Chloramphenicol 3-Glucuronide diffusion extracellular to periplasm (CHLPHNCL_GLCtex)
   Chloramphenicol 3-Glucuronide [extracellular] ⇌ Chloramphenicol 3-Glucuronide [periplasm]

142. Chloramphenicol diffusion extracellular to periplasm (CHLPHNCLtex)
   Chloramphenicol [extracellular] ⇌ Chloramphenicol [periplasm]

143. Chloramphenicol transport, reversible, hypothetical reaction, periplasmatic (tCAPpp)
   Chloramphenicol [periplasm] ⇌ Chloramphenicol [cytoplasm]

144. Cholate diffusion extracellular to periplasm (CHOLATEtex)
   Cholate [extracellular] ⇌ Cholate [periplasm]

145. Carboxycelecoxib Glucuronide diffusion extracellular to periplasm (CLCXB_C_GLCtex)
   Carboxycelecoxib Glucuronide [extracellular] ⇌ Carboxycelecoxib Glucuronide [periplasm]

146. Carboxycelecoxib diffusion extracellular to periplasm (CLCXB_Ctex)
   Carboxycelecoxib [extracellular] ⇌ Carboxycelecoxib [periplasm]

147. Celecoxib Glucuronide diffusion extracellular to periplasm (CLCXB_GLCtex)
   Celecoxib Glucuronide [extracellular] ⇌ Celecoxib Glucuronide [periplasm]

148. Celecoxib diffusion extracellular to periplasm (CLCXBtex)
   Celecoxib [extracellular] ⇌ Celecoxib [periplasm]

149. Clopidogrel Carboxylic Acid diffusion extracellular to periplasm (CLOBI_Ctex)
   Clopidogrel Carboxylic Acid [extracellular] ⇌ Clopidogrel Carboxylic Acid [periplasm]

150. Clopidogrel Acyl-Beta-D-Glucuronide diffusion extracellular to periplasm (CLOBI_GLCtex)
   Clopidogrel Acyl-Beta-D-Glucuronide [extracellular] ⇌ Clopidogrel Acyl-Beta-D-Glucuronide [periplasm]

151. Chloride diffusion extracellular to periplasm (CLtex)
   Chloride [extracellular] ⇌ Chloride [periplasm]

152. Major Facilitator(MFS) TCDB:2.A.1.14.6, periplasmatic (r2137pp)
   Chloride [periplasm] ⇌ Chloride [cytoplasm]

153. carbon dioxide diffusion extracellular to periplasm (CO2tex)
   CO2 [extracellular] ⇌ CO2 [periplasm]

154. CO2 Transporter via Diffusion, periplasmatic (CO2tpp)
   CO2 [periplasm] ⇌ CO2 [cytoplasm]

155. Co2+ diffusion extracellular to periplasm (COBALT2tex)
   Co2+ [extracellular] ⇌ Co2+ [periplasm]

156. cobalt transport in/out via permease (no H+), periplasmatic (COBALTt5pp)
   Co2+ [cytoplasm] ⇌ Co2+ [periplasm]

157. chromate transport out via proton antiport, periplasmatic (CRO4t3pp)
   chromate [cytoplasm] + H+ [periplasm] ⇌ chromate [periplasm] + H+ [cytoplasm]

158. chromate diffusion extracellular to periplasm (CRO4tex)
   chromate [extracellular] ⇌ chromate [periplasm]

159. cerivastatin-M1 diffusion extracellular to periplasm (CRVSM1tex)
   cerivastatin-M1 [extracellular] ⇌ cerivastatin-M1 [periplasm]

160. cerivastatin-M23 diffusion extracellular to periplasm (CRVSM23tex)
   cerivastatin-M23 [extracellular] ⇌ cerivastatin-M23 [periplasm]

161. crotonobetaine diffusion extracellular to periplasm (CTBTtex)
   crotonobetaine [extracellular] ⇌ crotonobetaine [periplasm]

162. Crotono-betaine ABC transport, periplasmatic (CTBTabcpp)
   ATP [cytoplasm] + crotonobetaine [periplasm] + H2O [cytoplasm] → ADP [cytoplasm] + crotonobetaine [cytoplasm] + H+ [cytoplasm] + phosphate [cytoplasm]

163. Cu2+ diffusion extracellular to periplasm (CU2tex)
   Cu2+ [extracellular] ⇌ Cu2+ [periplasm]